Organism: Oryza barthii

Inferred computationally, by protein orthology, from the curated rice pathway; names of forms and residue numbers follow that pathway's proteins.

Steps:

Reaction 1: Glycine hydroxymethyltransferase
Equation: L-Ser + THF -> 5,10-methylene-THF + Gly + H2O
Takes place in: cytosol
Enzyme or catalyst: SHMT [mitochondrial matrix], glycine hydroxymethyltransferase activity (EC 2.1.2.1)
Where:
  L-Ser = L-serine zwitterion
  THF = (6S)-5,6,7,8-tetrahydrofolate(2-)
  5,10-methylene-THF = (6R)-5,10-methylenetetrahydrofolic acid
  Gly = glycine zwitterion
  SHMT = any of OBART05G17450, OBART03G33470
Follows, from another pathway: dihydrofolate reductase
Leads on, in another pathway, to: folylpolyglutamate synthetase; Formate--tetrahydrofolate ligase; a 5,10-methylene-tetrahydrofolate+L-glutamate+ATP->a 5,10-methylene-tetrahydrofolate+phosphate+ADP

Participating genes (2): OBART03G33470, OBART05G17450

Pathway: Glycine biosynthesis I
Plant Reactome R-OBA-1119311; GO: glycine biosynthetic process (GO:0006545)

Part of: Amino acid biosynthesis